# SPON1
Organism: Macaca mulatta

Receptors in cell-cell communication lists:
APP (Amyloid-beta precursor protein (Fragment)): listed by ConnectomeDB2025; inferred from the human pair; PMID 14983046
LRP8: listed by ConnectomeDB2025; inferred from the human pair; PMID 21488757